Organism: Marmota monax. Proteins placed by automatic annotation (unreviewed entries).

Member: thymidylate synthase (EC 2.1.1.45). Genes: MONAX_5E037525 (A0A5E4CDA0)
  dUMP + (6R)-5,10-methylene-5,6,7,8-tetrahydrofolate = 7,8-dihydrofolate + dTMP [RHEA:12104]
Other members. Genes: MONAX_5E037525 (A0A5E4CCZ6)

Pathway: dTTP biosynthesis (pyrimidine metabolism) in Marmota monax.
